KDO(2)-lipid A biosynthesis in Desulfacinum hydrothermale DSM 13146

Class: Glycolipid biosynthesis. Proteins placed by automatic annotation (unreviewed entries).

Other members. Genes: acpP (SAMN02746041_01058, A0A1W1XAA9)
